RNA processing > organelle machinery > RNA modification
Coffea canephora, MapMan bin assignment (PLAZA 5.0)

Identifier: 16.11.3
Parent bin: RNA processing > organelle machinery
Child terms with annotated genes: RNA processing > organelle machinery > RNA modification > tRNA modification (2); RNA processing > organelle machinery > RNA modification > rRNA methylation (3); RNA processing > organelle machinery > RNA modification > C-to-U RNA editing (71); RNA processing > organelle machinery > RNA modification > A-to-I RNA editing (2)

RNA processing > organelle machinery > RNA modification > tRNA modification (2):
- Cc09_g04150
- Cc10_g05860

RNA processing > organelle machinery > RNA modification > rRNA methylation (3):
Cc03_g11180 Cc00_g34780 Cc03_g11200

RNA processing > organelle machinery > RNA modification > C-to-U RNA editing (71):
Cc00_g12670, Cc00_g14830, Cc00_g15840, Cc00_g18860, Cc00_g35320, Cc01_g05800, Cc01_g08530, Cc01_g13440, Cc01_g14100, Cc01_g15920, Cc01_g16810, Cc01_g17990, Cc01_g18980, Cc02_g01370, Cc02_g01750, Cc02_g09190, Cc02_g11940, Cc02_g15440, Cc02_g22530, Cc02_g22830, Cc02_g23980, Cc02_g25020, Cc02_g26190, Cc02_g26580, Cc02_g33300,
Cc02_g35300, Cc03_g01480, Cc03_g03040, Cc03_g08450, Cc03_g09390, Cc03_g13360, Cc03_g16010, Cc04_g00410, Cc04_g03770, Cc04_g04530, Cc04_g06240, Cc04_g06350, Cc04_g11810, Cc04_g14090, Cc04_g15200, Cc04_g16690, Cc05_g00520, Cc05_g05570, Cc05_g13020, Cc05_g13030, Cc06_g05980, Cc06_g08590, Cc06_g11150, Cc06_g14680, Cc06_g16990,
Cc06_g18610, Cc06_g19460, Cc06_g19490, Cc06_g21620, Cc07_g01210, Cc07_g04200, Cc07_g04680, Cc07_g18790, Cc08_g08580, Cc09_g04970, Cc09_g07010, Cc09_g10710, Cc10_g02340, Cc10_g05960, Cc10_g12890, Cc10_g14790, Cc11_g01830, Cc11_g04660, Cc11_g07030, Cc11_g07090, Cc11_g13650

RNA processing > organelle machinery > RNA modification > A-to-I RNA editing (2):
Cc11_g10920, Cc11_g10960
